A KEGG organism pathway
Organism: Aeromonas mytilicola subsp. aquatica (Prokaryotes > Bacteria > other Gammaproteobacteria > Aeromonas)
Derived from the reference map by orthology, which does not show that the pathway is active here.
Only part of this genome's gene assignments is listed here.

Genes
  pfkA (ACFWHB_10125): 6-phosphofructokinase 1 [K00850; EC 2.7.1.11]
  ppk1 (ACFWHB_07425): polyphosphate kinase [K00937; EC 2.7.4.1]
  pnp (ACFWHB_16235): polyribonucleotide nucleotidyltransferase [K00962; EC 2.7.7.8]
  eno (ACFWHB_03540): enolase 1/2/3 [K01689; EC 4.2.1.11]
  rho (ACFWHB_21115): transcription termination factor Rho [K03628]
  hfq (ACFWHB_02895): host factor-I protein [K03666]
  hfq (ACFWHB_04230): host factor-I protein [K03666]
  rhlB (ACFWHB_21125): ATP-dependent RNA helicase RhlB [K03732; EC 5.6.2.7]
  dnaK (ACFWHB_06650): molecular chaperone DnaK [K04043]
  groL (ACFWHB_18080): chaperonin GroEL [K04077; EC 5.6.1.7]
  rne (ACFWHB_10945): ribonuclease E [K08300; EC 3.1.26.12]
  rppH (ACFWHB_18340): putative (di)nucleoside polyphosphate hydrolase [K08311; EC 3.6.1.-]
  rnr (ACFWHB_18205): ribonuclease R [K12573; EC 3.1.13.1]
  ppk2 (ACFWHB_04840): polyphosphate kinase [K22468; EC 2.7.4.34]
  ppk2 (ACFWHB_13935): polyphosphate kinase [K22468; EC 2.7.4.34]

This pathway is RNA degradation - Aeromonas mytilicola subsp. aquatica.
KEGG pathway amyq03018
Class: Genetic Information Processing > Folding, sorting and degradation
